DNA damage response > homologous recombination repair (HR) > Smc5-Smc6 complex > NSE5-NSE6 subcomplex > component NSE6/SNI1
Petunia axillaris, MapMan bin assignment (PLAZA 5.0)

Identifier: 14.3.6.3.2
Parent bin: DNA damage response > homologous recombination repair (HR) > Smc5-Smc6 complex > NSE5-NSE6 subcomplex

Genes assigned to this bin (1):
- Peaxi162Scf00875g00320
